Glycolysis in Saccharopolyspora rhizosphaerae

Class: Carbohydrate degradation. Proteins placed by automatic annotation (unreviewed entries).

Sub-pathway: D-glyceraldehyde 3-phosphate and glycerone phosphate from D-glucose
Step 2 of 4: glucose-6-phosphate isomerase (EC 5.3.1.9). Genes: pgi (EIL87_07630, A0A3R8QCV6)
  alpha-D-glucose 6-phosphate = beta-D-fructose 6-phosphate [RHEA:11816]
Step 3 of 4: diphosphate--fructose-6-phosphate 1-phosphotransferase (EC 2.7.1.90). Genes: pfp (EIL87_19370, A0A426JP20)
  beta-D-fructose 6-phosphate + diphosphate = beta-D-fructose 1,6-bisphosphate + phosphate + H(+) [RHEA:13613]
Step 4 of 4: fructose-bisphosphate aldolase (EC 4.1.2.13). Genes: EIL87_21700 (A0A3R8QY59)
  beta-D-fructose 1,6-bisphosphate = D-glyceraldehyde 3-phosphate + dihydroxyacetone phosphate [RHEA:14729]

Sub-pathway: D-glyceraldehyde 3-phosphate from glycerone phosphate
Step 1 of 1: triose-phosphate isomerase (EC 5.3.1.1). Genes: tpiA (EIL87_07680, A0A3R8Q6Q7)
  D-glyceraldehyde 3-phosphate = dihydroxyacetone phosphate [RHEA:18585]

Sub-pathway: pyruvate from D-glyceraldehyde 3-phosphate
Step 2 of 5: phosphoglycerate kinase (EC 2.7.2.3). Genes: pgk (EIL87_07685, A0A3R8P7A2)
  (2R)-3-phosphoglycerate + ATP = (2R)-3-phospho-glyceroyl phosphate + ADP [RHEA:14801]
Step 3 of 5: phosphoglycerate mutase (2,3-diphosphoglycerate-dependent) (EC 5.4.2.11); phosphoglycerate mutase (2,3-diphosphoglycerate-independent) (EC 5.4.2.12). Genes: gpmA (EIL87_25930, A0A426JIU8)
  (2R)-2-phosphoglycerate = (2R)-3-phosphoglycerate [RHEA:15901]
Step 4 of 5: phosphopyruvate hydratase (EC 4.2.1.11). Genes: eno (EIL87_15700, A0A3R8Q2F8)
  (2R)-2-phosphoglycerate = phosphoenolpyruvate + H2O [RHEA:10164]
Step 5 of 5: pyruvate kinase (EC 2.7.1.40). Genes: pyk (EIL87_09200, A0A3R8Q4G8)
  pyruvate + ATP = phosphoenolpyruvate + ADP + H(+) [RHEA:18157]

Not placed at a step:
Other members. Genes: EIL87_11780 (A0A3R8P5I2)
